L-valine degradation in Cariama cristata

Class: Amino-acid degradation. Proteins placed by automatic annotation (unreviewed entries).

Member: 3-hydroxyisobutyrate dehydrogenase (EC 1.1.1.31). Genes: N322_03672 (A0A091LT89)
  3-hydroxy-2-methylpropanoate + NAD(+) = 2-methyl-3-oxopropanoate + NADH + H(+) [RHEA:17681]
Member: 3-hydroxyisobutyryl-CoA hydrolase (EC 3.1.2.4). Genes: N322_10773 (A0A091LY65)
  3-hydroxy-2-methylpropanoyl-CoA + H2O = 3-hydroxy-2-methylpropanoate + CoA + H(+) [RHEA:20888]
